Pathway: Nicotinate and nicotinamide metabolism - Exiguobacterium sibiricum
KEGG pathway esi00760
Organism: Exiguobacterium sibiricum (Prokaryotes > Bacteria > Bacilli > Exiguobacterium)
Derived from the reference map by orthology, which does not show that the pathway is active here.
Class: Metabolism > Metabolism of cofactors and vitamins

NAD biosynthesis, aspartate => quinolinate => NAD (module M00115, complete in this genome):
(1) L-Aspartate => Iminoaspartate. L-Aspartate + Oxygen <=> Iminoaspartate + Hydrogen peroxide (R00481, EC 1.4.3.16). Catalysed by L-aspartate oxidase: Exig_2101.
(2) Iminoaspartate => Quinolinate. Quinolinate + 2 H2O + Orthophosphate <=> Iminoaspartate + Glycerone phosphate (R04292, EC 2.5.1.72). Catalysed by quinolinate synthase: Exig_2099.
(3) Quinolinate => Nicotinate D-ribonucleotide. Nicotinate D-ribonucleotide + Diphosphate + CO2 <=> Quinolinate + 5-Phospho-alpha-D-ribose 1-diphosphate (R03348, EC 2.4.2.19). Catalysed by nicotinate-nucleotide pyrophosphorylase (carboxylating): Exig_2100.
(4) Nicotinate D-ribonucleotide <=> Deamino-NAD+. ATP + Nicotinate D-ribonucleotide <=> Diphosphate + Deamino-NAD+ (R03005, EC 2.7.7.18). Catalysed by nicotinate-nucleotide adenylyltransferase: Exig_0767.
(5) Deamino-NAD+ => NAD+. ATP + Deamino-NAD+ + Ammonia <=> AMP + Diphosphate + NAD+ (R00189, EC 6.3.1.5). Catalysed by NAD+ synthase: Exig_2023.

Further reactions:
Succinate semialdehyde => Succinate. Succinate semialdehyde + NAD+ + H2O <=> Succinate + NADH + H+ (R00713, EC 1.2.1.16). Catalysed by succinate-semialdehyde dehydrogenase / glutarate-semialdehyde dehydrogenase: Exig_0263, Exig_1464.
Succinate semialdehyde => Succinate. Succinate semialdehyde + NADP+ + H2O <=> Succinate + NADPH + H+ (R00714, EC 1.2.1.16, 1.2.1.79). Catalysed by succinate-semialdehyde dehydrogenase / glutarate-semialdehyde dehydrogenase: Exig_0263, Exig_1464.
Nicotinate D-ribonucleotide <=> Nicotinate. Nicotinate D-ribonucleotide + Diphosphate + ADP + Orthophosphate <=> Nicotinate + 5-Phospho-alpha-D-ribose 1-diphosphate + ATP + H2O + H+ (R01724, EC 6.3.4.21). Catalysed by nicotinate phosphoribosyltransferase: Exig_2816.
Nicotinate D-ribonucleoside <=> Nicotinate. Nicotinate D-ribonucleoside + Orthophosphate <=> Nicotinate + alpha-D-Ribose 1-phosphate + H+ (R02295, EC 2.4.2.1). Catalysed by purine-nucleoside phosphorylase: Exig_1003; purine-nucleoside phosphorylase: Exig_0590.
Nicotinamide D-ribonucleotide <=> NAD+. ATP + Nicotinamide D-ribonucleotide <=> Diphosphate + NAD+ (R00137, EC 2.7.7.18). Catalysed by nicotinate-nucleotide adenylyltransferase: Exig_0767.
NAD+ => NADP+. ATP + NAD+ <=> ADP + NADP+ (R00104, EC 2.7.1.23). Catalysed by NAD+ kinase: Exig_2041, Exig_2229.
Nicotinamide-beta-riboside <=> Nicotinamide. Nicotinamide-beta-riboside + Orthophosphate <=> Nicotinamide + alpha-D-Ribose 1-phosphate (R02294, EC 2.4.2.1). Catalysed by purine-nucleoside phosphorylase: Exig_1003; purine-nucleoside phosphorylase: Exig_0590.

Modules complete in this genome:
NAD biosynthesis, aspartate => quinolinate => NAD (M00115)
